MapMan bin: External stimuli response > salinity > SOS (Salt Overly Sensitive) signalling pathway > regulatory factor (SOS5)
Species: Triticum turgidum
Database: MapMan bin assignment (PLAZA 5.0)
Identifier: 26.6.1.4
Parent bin: External stimuli response > salinity > SOS (Salt Overly Sensitive) signalling pathway

Genes assigned to this bin (3):
- TRITD1Bv1G162230
- TRITD3Av1G223860
- TRITD3Bv1G203060
